A KEGG organism pathway
Organism: Etheostoma cragini (Arkansas darter) (Eukaryotes > Animals > Fishes > other Teleostei)
Derived from the reference map by orthology, which does not show that the pathway is active here.

[Interactions and regulation (reference wiring, genes placed by orthology)]
- atm phosphorylates 117936815 [BRCA1].
- 117936815 [BRCA1] binds brip1, bard1, rbbp8 and palb2.
- 117936815 [BRCA1] is linked to brca2 and sem1 (relation type not given).
- rbbp8 binds mre11a.
- brip1 binds topbp1.
- brca2 binds sem1.
- palb2 binds brca2.
- rad50 binds mre11a and rbbp8.
- rad50 is linked to nbn (relation type not given).
- babam1 binds babam2 and brcc3.
- babam1 is linked to uimc1 (relation type not given).

[Genes]
- 117960092: polyribonucleotide nucleotidyltransferase 1, mitochondrial isoform X1 [K00962; EC 2.7.7.8]
- cdk1 (117960354): cyclin-dependent kinase 1 [K02087; EC 2.7.11.22, 2.7.11.23]
- cdk2 (117943410): cyclin-dependent kinase 2 [K02206; EC 2.7.11.22]
- mcm5 (117957945): DNA replication licensing factor MCM5 [K02209; EC 5.6.2.3]
- mcm7 (117951910): DNA replication licensing factor MCM7 isoform X1 [K02210; EC 5.6.2.3]
- mcm4 (117954564): DNA replication licensing factor MCM4 [K02212; EC 5.6.2.3]
- chek1 (117955169): serine/threonine-protein kinase Chk1 [K02216; EC 2.7.11.1]
- pold1 (117958541): DNA polymerase delta catalytic subunit [K02327; EC 2.7.7.7]
- mcm2 (117943556): DNA replication licensing factor MCM2 [K02540; EC 5.6.2.3]
- mcm3 (117961630): DNA replication licensing factor MCM3 isoform X1 [K02541; EC 5.6.2.3]
- mcm6 (117954802): DNA replication licensing factor MCM6 [K02542; EC 5.6.2.3]
- rad1 (117959654): cell cycle checkpoint protein RAD1 [K02830; EC 3.1.11.2]
- ssbp1 (117938600): single-strand DNA-binding protein [K03111]
- top3b (117944768): DNA topoisomerase 3-beta-1 [K03165; EC 5.6.2.1]
- top3a (117958046): DNA topoisomerase 3-alpha [K03165; EC 5.6.2.1]
- pold3 (117954144): DNA polymerase delta subunit 3 isoform X1 [K03504]
- pold4 (117934871): DNA polymerase delta subunit 4 [K03505]
- tp53 (117962210): cellular tumor antigen p53 [K04451]
- rad51 (117961350): DNA repair protein RAD51 [K04482]
- atm (117942607): serine-protein kinase ATM [K04728; EC 2.7.11.1]
- atr (117935592): serine/threonine-protein kinase ATR [K06640; EC 2.7.11.1]
- rad17 (117944542): cell cycle checkpoint protein [K06662]
- rpa1 (117941652): replication protein A 70 kDa DNA-binding subunit isoform X1 [K07466]
- 117955590: replication protein A 70 kDa DNA-binding subunit-like isoform X1 [K07466]
- mlh1 (117960380): DNA mismatch repair protein MLH1 [K08734]
- msh6 (117960158): DNA mismatch repair protein MSH6 [K08737]
- brca2 (117941048): breast cancer 2 susceptibility protein [K08775]
- mus81 (117935017): crossover junction endonuclease MUS81 [K08991; EC 3.1.22.-]
- slx4 (117951798): structure-specific endonuclease subunit SLX4 (BTB/POZ domain-containing protein 12) [K10484]
- ube2nb (117938403): ubiquitin-conjugating enzyme E2Nb [K10580; EC 2.3.2.23]
- ube2na (117949270): ubiquitin-conjugating enzyme E2Na [K10580; EC 2.3.2.23]
- herc2 (117950070): E3 ubiquitin-protein ligase HERC2 isoform X1 [K10595; EC 2.3.2.26]
- 117936815: breast cancer type 1 susceptibility protein homolog isoform X1 [K10605; EC 2.3.2.27]
- rad18 (117943757): E3 ubiquitin-protein ligase RAD18 isoform X1 [K10627; EC 2.3.2.27]
- rnf8 (117961904): E3 ubiquitin-protein ligase rnf8 isoform X1 [K10667; EC 2.3.2.27]
- bard1 (117953010): BRCA1-associated RING domain protein 1 [K10683]
- ube2v1 (117943794): ubiquitin-conjugating enzyme E2 variant [K10704]
- 117947039: ubiquitin-conjugating enzyme E2 variant [K10704]
- ube2v2 (117954558): ubiquitin-conjugating enzyme E2 variant [K10704]
- topbp1 (117938018): topoisomerase (DNA) II binding protein 1 [K10728]
- recql4 (117957041): ATP-dependent DNA helicase Q4 [K10730; EC 5.6.2.4]
- rpa2 (117946823): replication factor A2 [K10739]
- 117957149: replication factor A2 [K10739]
- rpa3 (117956697): replication factor A3 [K10740]
- dna2 (117944554): DNA replication ATP-dependent helicase/nuclease DNA2 isoform X1 [K10742; EC 5.6.2.3, 3.1.-.-]
- exo1 (117960752): exonuclease 1 [K10746; EC 3.1.-.-]
- lig1 (117953610): DNA ligase 1 isoform X1 [K10747; EC 6.5.1.1, 6.5.1.6, 6.5.1.7]
- mre11a (117942535): double-strand break repair protein MRE11 [K10865]
- rad50 (117956059): DNA repair protein RAD50 [K10866; EC 3.6.-.-]
- nbn (117946841): nibrin [K10867]
- rad51b (117937831): RAD51-like protein 1 [K10869]
- rad51d (117955787): RAD51-like protein 3 [K10871]
- rad52 (117949571): DNA repair and recombination protein RAD52 [K10873]
- rad54l (117950938): DNA repair and recombination protein RAD54 and RAD54-like protein [K10875; EC 5.6.2.-]
- rad54b (117946554): DNA repair and recombination protein RAD54B [K10877; EC 5.6.2.-]
- xrcc3 (117941266): DNA-repair protein XRCC3 [K10880]
- sem1 (117957128): 26 proteasome complex subunit DSS1 [K10881]
- fancm (117936224): fanconi anemia group M protein [K10896]
- palb2 (117957253): partner and localizer of BRCA2 [K10897]
- blm (117948554): Bloom syndrome protein homolog isoform X1 [K10901; EC 5.6.2.4]
- recql5 (117957509): ATP-dependent DNA helicase Q5 isoform X1 [K10902; EC 5.6.2.4]
- atrip (117942709): ATR interacting protein [K10905]
- rmi1 (117944368): RecQ-mediated genome instability protein 1 [K10990]
- rad9a (117951964): cell cycle checkpoint control protein RAD9A isoform X1 [K10994; EC 3.1.11.2]
- rtel1 (117948280): regulator of telomere elongation helicase 1 [K11136; EC 5.6.2.3]
- 117942494: histone H2A, sperm-like [K11251]
- 117944586: histone H2A.V [K11251]
- pds5a (117935613): sister chromatid cohesion protein PDS5 [K11267]
- pds5b (117955229): sister chromatid cohesion protein PDS5 [K11267]
- 117938495: histone H1-like [K11275]
- 117938496: histone H1-like [K11275]
- 117945545: protamine-like protein [K11275]
- brcc3 (117958970): BRCA1/BRCA2-containing complex subunit 3 [K11864; EC 3.4.19.-]
- babam2 (117935327): BRCA1-A complex subunit BRE [K12173]
- slx1b (117934833): structure-specific endonuclease subunit SLX1 [K15078; EC 3.6.1.-]
- pif1 (117954079): ATP-dependent DNA helicase PIF1 [K15255; EC 5.6.2.3]
- gen1 (117961595): holliday junction resolvase GEN1/YEN1 [K15338; EC 3.1.-.-]
- brip1 (117942023): Fanconi anemia group J protein isoform X1 [K15362; EC 5.6.2.3]
- rmi2 (117958682): RecQ-mediated genome instability protein 2 [K15365]
- pias4a (117950203): E3 SUMO-protein ligase PIAS4-A [K16065; EC 2.3.2.27]
- rbbp8 (117937693): DNA endonuclease RBBP8 [K20773; EC 3.1.-.-]
- uimc1 (117955476): BRCA1-A complex subunit RAP80 [K20775]
- babam1 (117950833): BRISC and BRCA1-A complex member 1 [K20776]
- mdc1 (117946174): mediator of DNA damage checkpoint protein 1 [K20780]
- tp53bp1 (117960868): tumor suppressor p53-binding protein 1 [K20915]
- nsmce2 (117946423): E3 SUMO-protein ligase NSE2 [K22756; EC 2.3.2.-]
- fignl1 (117960757): fidgetin-like protein 1 [K22766; EC 5.6.2.-]
- smc5 (117947873): structural maintenance of chromosomes protein 5 [K22803]
- smc6 (117935976): structural maintenance of chromosomes protein 6 [K22804]
- smc6 (117961427): structural maintenance of chromosomes protein 6 [K22804]
- spidr (117954104): DNA repair-scaffolding protein [K22806]
- nsmce1 (117934813): non-structural maintenance of chromosomes element 1 homolog [K22817; EC 2.3.2.27]
- nsmce4a (117960025): non-structural maintenance of chromosomes element 4 [K22825]
- zswim7 (117955603): zinc finger SWIM domain-containing protein 7 [K25770]

The pathway described above: Homologous recombination - Etheostoma cragini (Arkansas darter)
KEGG pathway ecra03440
Class: Genetic Information Processing > Replication and repair

Homologous recombination (HR) is essential for the accurate repair of DNA double-strand breaks (DSBs), potentially lethal lesions. HR takes place in the late S-G2 phase of the cell cycle and involves the generation of a single-stranded region of DNA, followed by strand invasion, formation of a Holliday junction, DNA synthesis using the intact strand as a template, branch migration and resolution. It is investigated that RecA/Rad51 family proteins play a central role. The breast cancer susceptibility protein Brca2 and the RecQ helicase BLM (Bloom syndrome mutated) are tumor suppressors that maintain genome integrity, at least in part, through HR.
